Organism: Anthoceros agrestis
Source: MapMan bin assignment (PLAZA 5.0)

Mitochondrial dicarboxylate transporter (1):
AagrBONN_evm.TU.Sc2ySwM_117.1829

ATP-dependent lyase heterodimer (2):
AagrBONN_evm.TU.Sc2ySwM_362.346, AagrBONN_evm.TU.Sc2ySwM_362.502

Cytosolic NAD-dependent malate dehydrogenase (1):
AagrBONN_evm.TU.Sc2ySwM_368.1423

Cytosolic NADP-dependent malic enzyme (3):
AagrBONN_evm.TU.Sc2ySwM_117.638, AagrBONN_evm.TU.Sc2ySwM_228.2957, AagrBONN_evm.TU.Sc2ySwM_362.821

MPC pyruvate carrier complex (3):
AagrBONN_evm.TU.Sc2ySwM_368.2498, AagrBONN_evm.TU.Sc2ySwM_228.1036, AagrBONN_evm.TU.Sc2ySwM_368.2502

MapMan bin: Lipid metabolism > fatty acid biosynthesis > citrate shuttle
Identifier: 5.1.1
Parent bin: Lipid metabolism > fatty acid biosynthesis
Child terms with annotated genes: Lipid metabolism > fatty acid biosynthesis > citrate shuttle > mitochondrial dicarboxylate transporter (1); Lipid metabolism > fatty acid biosynthesis > citrate shuttle > ATP-dependent citrate lyase heterodimer (2); Lipid metabolism > fatty acid biosynthesis > citrate shuttle > cytosolic NAD-dependent malate dehydrogenase (1); Lipid metabolism > fatty acid biosynthesis > citrate shuttle > cytosolic NADP-dependent malic enzyme (3); Lipid metabolism > fatty acid biosynthesis > citrate shuttle > MPC pyruvate carrier complex (3)
